Organism: Microbacterium paludicola. Proteins placed by automatic annotation (unreviewed entries).

Member: glucuronate isomerase (EC 5.3.1.12). Genes: uxaC (E4U02_11890, A0A4Y9FSI8)
  D-glucuronate = D-fructuronate [RHEA:13049]
  aldehydo-D-galacturonate = keto-D-tagaturonate [RHEA:27702]
Member: mannonate dehydratase (EC 4.2.1.8). Genes: uxuA (E4U02_11880, A0A4Y9FTI7)
  D-mannonate = 2-dehydro-3-deoxy-D-gluconate + H2O [RHEA:20097]

Pathway: pentose and glucuronate interconversion (carbohydrate metabolism) in Microbacterium paludicola.
